Acetyl-CoA biosynthesis in Actinoplanes utahensis

Class: Metabolic intermediate biosynthesis. Proteins placed by automatic annotation (unreviewed entries).

Sub-pathway: acetyl-CoA from acetate
Step 1 of 2: acetate kinase (EC 2.7.2.1). Genes: ackA (MB27_13150, A0A0A6UNQ0)
  acetate + ATP = acetyl phosphate + ADP [RHEA:11352]
Step 2 of 2: phosphate acetyltransferase (EC 2.3.1.8). Genes: MB27_13155 (A0A0A6XAC4)
  acetyl-CoA + phosphate = acetyl phosphate + CoA [RHEA:19521]
